Oxidative phosphorylation in Donacobius atricapilla

Class: Energy metabolism. Proteins placed by automatic annotation (unreviewed entries).

Other members. Genes: Cox5a (DONATR_R03323, A0A851IWF4), Cox7b (DONATR_R02139, A0A851J4G4), Cox7c (DONATR_R04285, A0A851JPQ9), Cox4i1 (DONATR_R01361, A0A851JRE0), Cox6a1 (DONATR_R09594, A0A851JZ53)
